Valine, leucine and isoleucine biosynthesis - Chryseobacterium manosquense
KEGG pathway cmaq00290
Organism: Chryseobacterium manosquense (Prokaryotes > Bacteria > Bacteroidota > Chryseobacterium)
The steps and any description are KEGG's general ones. This genome's genes are matched to them by orthology.
Only part of this genome's gene assignments is listed here.
Class: Metabolism > Amino acid metabolism

## Valine/isoleucine biosynthesis, pyruvate => valine / 2-oxobutanoate => isoleucine (module M00019, complete in this genome)
Step 1: Pyruvate => (S)-2-Acetolactate. (S)-2-Acetolactate + CO2 <=> 2 Pyruvate (R00226, EC 2.2.1.6). Catalysed by acetolactate synthase I/II/III large subunit: ilvB (H0S70_05575); acetolactate synthase I/III small subunit: ilvN (H0S70_05570).
Step 2: (S)-2-Acetolactate <=> 3-Hydroxy-3-methyl-2-oxobutanoic acid (R05071, EC 1.1.1.86). Catalysed by ketol-acid reductoisomerase: ilvC (H0S70_05565).
Step 3: 3-Hydroxy-3-methyl-2-oxobutanoic acid <=> (R)-2,3-Dihydroxy-3-methylbutanoate. (R)-2,3-Dihydroxy-3-methylbutanoate + NADP+ <=> 3-Hydroxy-3-methyl-2-oxobutanoic acid + NADPH + H+ (R04440, EC 1.1.1.86). Catalysed by ketol-acid reductoisomerase: ilvC.
- Alternative to steps 2-3: (S)-2-Acetolactate => (R)-2,3-Dihydroxy-3-methylbutanoate. (R)-2,3-Dihydroxy-3-methylbutanoate + NADP+ <=> (S)-2-Acetolactate + NADPH + H+ (R04439, EC 1.1.1.86). Catalysed by ketol-acid reductoisomerase: ilvC.
Step 4: (R)-2,3-Dihydroxy-3-methylbutanoate => 3-Methyl-2-oxobutanoic acid. (R)-2,3-Dihydroxy-3-methylbutanoate <=> 3-Methyl-2-oxobutanoic acid + H2O (R04441, EC 4.2.1.9). Catalysed by dihydroxy-acid dehydratase: ilvD (H0S70_05580).
Step 5: 3-Methyl-2-oxobutanoic acid => L-Valine. L-Valine + 2-Oxoglutarate <=> 3-Methyl-2-oxobutanoic acid + L-Glutamate (R01214, EC 2.6.1.42). Catalysed by branched-chain amino acid aminotransferase: H0S70_05585.
Step 6: New starting compound: 2-Oxobutanoate => (S)-2-Aceto-2-hydroxybutanoate. Pyruvate + 2-Oxobutanoate <=> (S)-2-Aceto-2-hydroxybutanoate + CO2 (R08648, EC 2.2.1.6). Catalysed by acetolactate synthase I/II/III large subunit: ilvB; acetolactate synthase I/III small subunit: ilvN.
Step 7: (S)-2-Aceto-2-hydroxybutanoate <=> (R)-3-Hydroxy-3-methyl-2-oxopentanoate (R05069, EC 1.1.1.86). Catalysed by ketol-acid reductoisomerase: ilvC.
Step 8: (R)-3-Hydroxy-3-methyl-2-oxopentanoate <=> (R)-2,3-Dihydroxy-3-methylpentanoate. (R)-2,3-Dihydroxy-3-methylpentanoate + NADP+ <=> (R)-3-Hydroxy-3-methyl-2-oxopentanoate + NADPH + H+ (R05068, EC 1.1.1.86). Catalysed by ketol-acid reductoisomerase: ilvC.
Step 9: (R)-2,3-Dihydroxy-3-methylpentanoate => (S)-3-Methyl-2-oxopentanoic acid. (R)-2,3-Dihydroxy-3-methylpentanoate <=> (S)-3-Methyl-2-oxopentanoic acid + H2O (R05070, EC 4.2.1.9). Catalysed by dihydroxy-acid dehydratase: ilvD.
Step 10: (S)-3-Methyl-2-oxopentanoic acid => L-Isoleucine. L-Isoleucine + 2-Oxoglutarate <=> (S)-3-Methyl-2-oxopentanoic acid + L-Glutamate (R02199, EC 2.6.1.42). Catalysed by branched-chain amino acid aminotransferase: H0S70_05585.

## Further reactions
- L-Threonine => 2-Oxobutanoate. L-Threonine <=> 2-Oxobutanoate + Ammonia (R00996, EC 4.3.1.19). Catalysed by threonine dehydratase: ilvA (H0S70_05560).
- L-Leucine <=> 4-Methyl-2-oxopentanoate. L-Leucine + 2-Oxoglutarate <=> 4-Methyl-2-oxopentanoate + L-Glutamate (R01090, EC 2.6.1.42). Catalysed by branched-chain amino acid aminotransferase: H0S70_05585.

## Modules complete in this genome
- Valine/isoleucine biosynthesis, pyruvate => valine / 2-oxobutanoate => isoleucine (M00019)
- Isoleucine biosynthesis, threonine => 2-oxobutanoate => isoleucine (M00570)
